A KEGG organism pathway
Organism: Desulforapulum autotrophicum (Prokaryotes > Bacteria > Thermodesulfobacteriota > Desulforapulum)
Projected from a reference pathway through KEGG orthologs, so not all of it need apply to this organism.

## Genes
* rne2 (HRM2_27200): Rne2 [K08300; EC 3.1.26.12]
* recQ2 (HRM2_42330): RecQ2 [K03732; EC 5.6.2.7]
* eno (HRM2_26850): Eno [K01689; EC 4.2.1.11]
* pnpA (HRM2_04700): PnpA [K00962; EC 2.7.7.8]
* rhlE1 (HRM2_17950): RhlE1 [K11927; EC 5.6.2.7]
* rhlE2 (HRM2_23160): RhlE2 [K11927; EC 5.6.2.7]
* HRM2_32500: predicted ATP-dependent RNA helicase [K11927; EC 5.6.2.7]
* HRM2_32820: putative helicase of superfamily II [K11927; EC 5.6.2.7]
* deaD (HRM2_35440): DeaD [K05592; EC 5.6.2.7]
* HRM2_47180: putative ATP-dependent DNA helicase [K03654; EC 5.6.2.4]
* rho1 (HRM2_09070): Rho1 [K03628]
* rho2 (HRM2_17060): Rho2 [K03628]
* HRM2_35130: KH domain/HD domain family protein [K18682; EC 3.1.-.-]
* HRM2_16940: hydrolase (metallo-beta-lactamase superfamily) [K12574; EC 3.1.-.-]
* HRM2_22130: ABC-type branched-chain amino acid transporter, periplasmic substrate-binding protein [K00850; EC 2.7.1.11]
* dnaK1 (HRM2_04030): DnaK1 [K04043]
* groEL (HRM2_30600): GroEL [K04077; EC 5.6.1.7]

The pathway described above: RNA degradation - Desulforapulum autotrophicum
KEGG pathway dat03018
Class: Genetic Information Processing > Folding, sorting and degradation

The correct processing, quality control and turnover of cellular RNA molecules are critical to many aspects in the expression of genetic information. In eukaryotes, two major pathways of mRNA decay exist and both pathways are initiated by poly(A) shortening of the mRNA. In the 5' to 3' pathway, this is followed by decapping which then permits the 5' to 3' exonucleolytic degradation of transcripts. In the 3' to 5' pathway, the exosome, a large multisubunit complex, plays a key role. The exosome exists in archaeal cells, too. In bacteria, endoribonuclease E, a key enzyme involved in RNA decay and processing, organizes a protein complex called degradosome. RNase E or R interacts with the phosphate-dependent exoribonuclease polynucleotide phosphorylase, DEAD-box helicases, and additional factors in the RNA-degrading complex.
